EMBL GEMs Jannaschia pohangensis DSM 19073: Pentose phosphate pathway
Organism: Jannaschia pohangensis DSM 19073
13 reactions and 13 genes.
The model file names no subsystems; reactions are grouped by the subsystem or pathway that their identifiers have in BiGG, VMH, KEGG or MetaCyc, so a group may be only a fragment of its pathway.

1. Sedoheptulose 1,7-bisphosphate D-glyceraldehyde-3-phosphate-lyase, EC 4.1.2.13
   Sedoheptulose 1,7-bisphosphate <=> Dihydroxyacetone phosphate + D-Erythrose 4-phosphate  (cytosol)
   Genes: WP_092778694.1 or WP_092783836.1

2. Transaldolase, EC 2.2.1.2
   Glyceraldehyde 3-phosphate + Sedoheptulose 7-phosphate <=> D-Erythrose 4-phosphate + D-Fructose 6-phosphate  (cytosol)
   Genes: WP_092782175.1

3. Transketolase, EC 2.2.1.1
   D-Erythrose 4-phosphate + D-Xylulose 5-phosphate <=> D-Fructose 6-phosphate + Glyceraldehyde 3-phosphate  (cytosol)
   Genes: WP_092777098.1

4. Transketolase, EC 2.2.1.1
   Alpha-D-Ribose 5-phosphate + D-Xylulose 5-phosphate <=> Glyceraldehyde 3-phosphate + Sedoheptulose 7-phosphate  (cytosol)
   Genes: WP_092777098.1

5. Glucose 6-phosphate dehydrogenase, EC 1.1.1.49
   D-Glucose 6-phosphate + NADP+ <=> 6-phospho-D-glucono-1,5-lactone + H+ + NADPH  (cytosol)
   Genes: WP_092777203.1

6. 6-phosphogluconolactonase, EC 3.1.1.31
   6-phospho-D-glucono-1,5-lactone + H2O => 6-Phospho-D-gluconate + H+  (cytosol)
   Genes: WP_092777200.1

7. 6-phosphogluconate dehydratase, EC 4.2.1.12
   6-Phospho-D-gluconate => 2-Dehydro-3-deoxy-D-gluconate 6-phosphate + H2O  (cytosol)
   Genes: WP_092776274.1

8. 2-dehydro-3-deoxy-phosphogluconate aldolase, EC 4.1.2.55
   2-Dehydro-3-deoxy-D-gluconate 6-phosphate => Glyceraldehyde 3-phosphate + Pyruvate  (cytosol)
   Genes: WP_092776277.1

9. Phosphogluconate dehydrogenase, EC 1.1.1.44
   6-Phospho-D-gluconate + NADP+ => CO2 + NADPH + D-Ribulose 5-phosphate  (cytosol)
   Genes: WP_092779403.1

10. Ribulose 5-phosphate 3-epimerase, EC 5.1.3.1
   D-Ribulose 5-phosphate <=> D-Xylulose 5-phosphate  (cytosol)
   Genes: WP_092782572.1

11. Ribose-5-phosphate isomerase, EC 5.3.1.6
   Alpha-D-Ribose 5-phosphate <=> D-Ribulose 5-phosphate  (cytosol)
   Genes: WP_092779339.1 or WP_092779884.1

12. Glucose 6 phosphate isomerase, EC 5.3.1.9
   D-Glucose 6-phosphate <=> Beta D glucose 6 phosphate  (cytosol)
   Genes: WP_092777198.1

13. Beta-D-Glucose-6-phosphate NADP+ 1-oxoreductase, EC 1.1.1.49
   NADP+ + Beta D glucose 6 phosphate => 6-phospho-D-glucono-1,5-lactone + H+ + NADPH  (cytosol)
   Genes: WP_092777203.1